Lipoprotein biosynthesis (signal peptide cleavage) in Clostridium senegalense

Class: Protein modification. Proteins placed by automatic annotation (unreviewed entries).

Other members. Genes: lspA (G3M99_01515, A0A6M0H0Z0)
